MapMan bin: DNA damage response > nucleotide excision repair (NER) > multi-functional TFIIh complex > CAK kinase module > catalytic kinase subunit CDKD
Species: Physcomitrium patens
Database: MapMan bin assignment (MapMan store resource 542)
Identifier: 14.6.3.1.2
Parent bin: DNA damage response > nucleotide excision repair (NER) > multi-functional TFIIh complex > CAK kinase module

Genes assigned to this bin (3):
- pp3c1_19220v3.1
- pp3c2_15020v3.1
- pp3c14_5110v3.1
